L-methionine biosynthesis via de novo pathway in Snodgrassella communis

Class: Amino-acid biosynthesis. Proteins placed by automatic annotation (unreviewed entries).

Sub-pathway: L-homoserine from L-aspartate
Step 1 of 3: aspartate kinase (EC 2.7.2.4). Genes: SALWKB29_0390 (A0A836MQQ1)
  L-aspartate + ATP = 4-phospho-L-aspartate + ADP [RHEA:23776]
Step 2 of 3: aspartate-semialdehyde dehydrogenase (EC 1.2.1.11). Genes: asd (SALWKB29_1312, A0A836MR25)
  L-aspartate 4-semialdehyde + phosphate + NADP(+) = 4-phospho-L-aspartate + NADPH + H(+) [RHEA:24284]

Sub-pathway: O-succinyl-L-homoserine from L-homoserine
Step 1 of 1: homoserine O-succinyltransferase (EC 2.3.1.46). Genes: metXS (SALWKB29_1855, A0A836Z2G1)
  L-homoserine + succinyl-CoA = O-succinyl-L-homoserine + CoA [RHEA:22008]

Sub-pathway: L-homocysteine from O-succinyl-L-homoserine
Step 1 of 1. Genes: metZ (SALWKB29_0901, A0A836MSB0)
  O-succinyl-L-homoserine + hydrogen sulfide = L-homocysteine + succinate [RHEA:27826]

Sub-pathway: L-methionine from L-homocysteine (MetE route)
Step 1 of 1: 5-methyltetrahydropteroyltriglutamate--homocysteine S-methyltransferase (EC 2.1.1.14). Genes: metE (SALWKB29_1599, A0A066TL82)
  5-methyltetrahydropteroyltri-L-glutamate + L-homocysteine = tetrahydropteroyltri-L-glutamate + L-methionine [RHEA:21196]

Not placed at a step:
Other members. Genes: SALWKB29_0820 (A0A066TDF5)
